Ligand: IL12A
Organism: Sus scrofa
Protein name: Interleukin-12 subunit alpha

Receptors in cell-cell communication lists:
1. IL12RB1: listed by ConnectomeDB2025; inferred from the human pair; PMID 11086056
2. IL12RB2 (Interleukin-12 receptor subunit beta-2): listed by ConnectomeDB2025; inferred from the human pair; PMID 22306691, 8943050
3. IL6ST: listed by ConnectomeDB2025; inferred from the human pair; PMID 22306691